One subsystem of EMBL GEMs Pseudomonas aestusnigri VGXO14, a genome-scale metabolic model of Pseudomonas aestusnigri VGXO14: 3 reactions and 7 genes.
The model file names no subsystems; reactions are grouped by the subsystem or pathway that their identifiers have in BiGG, VMH, KEGG or MetaCyc, so a group may be only a fragment of its pathway.

reaction | equation | compartment | EC | gene rule | PMID
Acyl-CoA dehydrogenase (butanoyl-CoA) | Crotonoyl-CoA + H+ + NADH → Butanoyl-CoA + NAD+ | cytosol | 1.3.99.2 | WP_088275050.1 or WP_088277956.1 | -
Acyl-CoA dehydrogenase (hexanoyl-CoA) | H+ + Trans-Hex-2-enoyl-CoA + NADH → Hexanoyl-CoA (n-C6:0CoA) + NAD+ | cytosol | 1.3.1.44 | WP_088274320.1 or WP_088277956.1 | -
Fatty acid  CoA ligase  tetradecanoate | ATP + CoA + Tetradecanoate (n-C14:0) → AMP + Diphosphate + Tetradecanoyl-CoA (n-C14:0CoA) | cytosol | - | WP_088275009.1 or WP_088275044.1 or WP_088276236.1 or WP_088277422.1 | -

Genes: WP_088275050.1, WP_088277956.1, WP_088274320.1, WP_088275009.1, WP_088275044.1, WP_088276236.1, WP_088277422.1

Subsystem: Fatty Acid Degradation